Isopentenyl diphosphate biosynthesis via mevalonate pathway in Soboliphyme baturini

Class: Isoprenoid biosynthesis. Proteins placed by automatic annotation (unreviewed entries).

Other members. Genes: SBAD_LOCUS7123 (A0A183IU26)
